Thiamine biosynthesis in Paraflavitalea soli 5GH32-13

Genome GCF_003555545.1 (Bacteroidota); 2 of 11 orthologous groups present.

- ThiH, 2-iminoacetate synthase ThiH (COG1060; EC 4.1.99.19): D3H65_RS03410 (WP_119048912.1, 389 aa), D3H65_RS22535 (WP_119052482.1, 374 aa)
- ThiL, Thiamine monophosphate kinase (COG0611; EC 2.7.4.16): D3H65_RS23080 (WP_119052576.1, 344 aa)
Not found in this genome: ThiC (COG0422), ThiD (COG0351), ThiS (COG2104), ThiE (COG0352), ThiI (COG0301), ThiG (COG2022), ThiM (COG2145), ThiN (COG1564), ThiR (COG1992)
